Organism: Chenopodium quinoa
Source: MapMan bin assignment (MapMan store resource 546)

Genes assigned to this bin (12):
aur62041918-ra, aur62001801-ra, aur62022806-ra, aur62012170-ra, aur62009590-ra, aur62001804-ra, aur62033915-ra, aur62012217-ra, aur62022852-ra, aur62043890-ra, aur62012175-ra, aur62012220-ra

MapMan bin: Protein homeostasis > protein quality control > smallHsp holdase chaperone activities > class-C-I protein
Identifier: 19.1.8.1
Parent bin: Protein homeostasis > protein quality control > smallHsp holdase chaperone activities
